Organism: Leclercia adecarboxylata USDA-ARS-USMARC-60222, genome GCF_001518835.1 (Gammaproteobacteria); 13 of 21 orthologous groups of one pathway present.

- SUI1, Translation initiation factor 1 (eIF-1/SUI1) (COG0023): APT61_RS09595 (WP_059307718.1, 108 aa)
- TufA, Translation elongation factor EF-Tu, a GTPase (COG0050): APT61_RS02035 (WP_059307073.1, 394 aa)
- Pth, Peptidyl-tRNA hydrolase (COG0193; EC 3.1.1.29): APT61_RS09150 (WP_032611351.1, 194 aa)
- PrfA, Protein chain release factor RF1 (COG0216): APT61_RS09190 (WP_032611342.1, 360 aa)
- Efp, Translation elongation factor P (EF-P)/translation initiation factor 5A (eIF-5A) (COG0231): APT61_RS07175 (WP_014884579.1, 190 aa), APT61_RS20470 (WP_032616155.1, 188 aa)
- Tsf, Translation elongation factor EF-Ts (COG0264): APT61_RS18255 (WP_032616612.1, 283 aa)
- InfC, Translation initiation factor IF-3 (COG0290): APT61_RS13035 (WP_059287945.1, 180 aa)
- InfA, Translation initiation factor IF-1 (COG0361): APT61_RS15075 (WP_001040187.1, 72 aa)
- FusA, Translation elongation factor EF-G, a GTPase (COG0480): APT61_RS02030 (WP_032614724.1, 704 aa), APT61_RS10945 (WP_059307889.1, 700 aa)
- InfB, Translation initiation factor IF-2, a GTPase (COG0532): APT61_RS02815 (WP_032614419.1, 898 aa)
- PrfB, Protein chain release factor PrfB (COG1186): APT61_RS04210 (WP_103792602.1, 365 aa), APT61_RS18145 (WP_032616638.1, 140 aa)
- SelB, Selenocysteine-specific translation elongation factor SelB (COG3276): APT61_RS21485 (WP_059308995.1, 618 aa)
- PrfC, Peptide chain release factor RF-3 (COG4108): APT61_RS19185 (WP_032616405.1, 529 aa)
Not found in this genome: SUI2 (COG1093), GCD2 (COG1184), eRF1 (COG1503), GCD7 (COG1601), TIF6 (COG1976), EFB1 (COG2092), TEF1 (COG5256), GCD11 (COG5257)

Pathway or system: Translation factors.
